Oxiconazole Action Pathway (SMP0125405, PW126953)

Organism: Homo sapiens
Category: Metabolite Pathway / Drug Action

Summary
Oxiconazole is a topical antifungal agent, known as the brand name Oxistat, that is used to treat a variety of skin fungal infections such as athlete's foot, jock itch, and ringworm.It is used to treat a number of different yeasts and dermatophytes such as T. rubrum, T. mentagrophytes, T. tonsurans, T. violaceum, E. floccosum, M. canis, M. audouini, M. gypseum, C. albicans, and M. furfur. It is applied topically to the infected area where it can inhibit the target enzymes in the fungal cells by diffusing into the cell. Oxiconazole inhibits both lanosterol synthase and lanosterol 14-alpha demethylase in the endoplasmic reticulum of fungal cells. Lanosterol synthase is the enzyme that catelyzes the synthesis of lanosterol from (S)-2,3 oxidosqualene. Lanosterol 14-alpha demethylase is the enzyme that catalyzes the synthesis of 4,4'-dimethyl cholesta-8,14,24-triene-3-beta-ol from lanosterol. With both of these enzymes inhibited ergosterol synthesis cannot occur which causes a significant low concentration of ergosterol in the fungal cell. Ergosterol is essential in maintaining membrane integrity in fungi. Without ergosterol, the fungus cell cannot synthesize membranes thereby increasing fluidity and preventing growth of new cells. This causes the cell to collapse and die.

Reactions among these elements
1. (S)-2,3-Epoxysqualene => Lanosterol; enzyme: Lanosterol synthase (LSS)
2. Lanosterol + 3 Oxygen + 3 NADPH => 4,4-Dimethylcholesta-8,14,24-trienol + Formic acid + 3 NADP + 4 Water; enzyme: Lanosterol 14-alpha demethylase (CYP51A1)

Proteins
Lanosterol 14-alpha demethylase (CYP51A1, Q16850); Lanosterol synthase (LSS, P48449)

Compounds and other labels in the diagram
(S)-2,3-Epoxysqualene; 4,4-Dimethylcholesta-8,14,24-trienol; Ergosterol; Formic acid; Hydrogen Ion; Lanosterol; NADP; NADPH; Oxiconazole; Oxygen; Water

References
PMID 29126136